A KEGG organism pathway
Organism: Dickeya lacustris (Prokaryotes > Bacteria > Enterobacteria > Dickeya)
The steps and any description are KEGG's general ones. This genome's genes are matched to them by orthology.

## Genes
  fadD (O1Q98_02865): long-chain-fatty-acid--CoA ligase FadD [K01897; EC 6.2.1.3]
  O1Q98_14575: long-chain fatty acid--CoA ligase [K01897; EC 6.2.1.3]
  nudC (O1Q98_10235): NAD(+) diphosphatase [K03426; EC 3.6.1.22]
  icd (O1Q98_03105): NADP-dependent isocitrate dehydrogenase [K00031; EC 1.1.1.42]
  katB (O1Q98_07245): catalase KatB [K03781; EC 1.11.1.6]
  sodA (O1Q98_12275): superoxide dismutase [Mn] [K04564; EC 1.15.1.1]

This pathway is Peroxisome - Dickeya lacustris.
KEGG pathway dlc04146
Class: Cellular Processes > Transport and catabolism
